# Multi-process regulation > phosphatidylinositol and inositol phosphate system > degradation

Organism: Physcomitrium patens
Source: MapMan bin assignment (PLAZA 5.0)

Multi-process regulation > phosphatidylinositol and inositol phosphate system > degradation > myo-inositol-1-phosphate phosphatase (3):
LOC112274227, LOC112275224, LOC112295845

Multi-process regulation > phosphatidylinositol and inositol phosphate system > degradation > inositol-phosphate monophosphatase (IMPL) (1):
LOC112273961

Multi-process regulation > phosphatidylinositol and inositol phosphate system > degradation > inositol-polyphosphate 1-phosphatase (SAL) (1):
LOC112292558

Multi-process regulation > phosphatidylinositol and inositol phosphate system > degradation > 5-phosphatase activities (10):
- LOC112295393 (type IV inositol polyphosphate 5-phosphatase 11)
- LOC112274240 (type I inositol polyphosphate 5-phosphatase 4)
- Pp3c1_32990
- LOC112281414 (type IV inositol polyphosphate 5-phosphatase 7)
- LOC112293560 (type II inositol polyphosphate 5-phosphatase 15)
- LOC112273864 (type IV inositol polyphosphate 5-phosphatase 11)
- LOC112295185 (type I inositol polyphosphate 5-phosphatase 10)
- LOC112278238 (type I inositol polyphosphate 5-phosphatase 10)
- LOC112275046 (type I inositol polyphosphate 5-phosphatase 10)
- LOC112272689 (type IV inositol polyphosphate 5-phosphatase 9)

Multi-process regulation > phosphatidylinositol and inositol phosphate system > degradation > phosphoinositide 3-phosphatase (PTEN) (4):
- LOC112275226 (uncharacterized LOC112275226)
- LOC112274420 (phosphatidylinositol 3,4,5-trisphosphate 3-phosphatase and protein-tyrosine-phosphatase PTEN2A)
- LOC112272725 (phosphatidylinositol 3,4,5-trisphosphate 3-phosphatase and protein-tyrosine-phosphatase PTEN2A)
- LOC112275229 (phosphatidylinositol 3,4,5-trisphosphate 3-phosphatase and protein-tyrosine-phosphatase PTEN2A)

Multi-process regulation > phosphatidylinositol and inositol phosphate system > degradation > phosphatidylinositol 3-phosphate phosphatase (MTM) (2):
LOC112275018, LOC112294987

Multi-process regulation > phosphatidylinositol and inositol phosphate system > degradation > SAC phosphoinositide phosphatase activities (10):
Pp3c4_950 LOC112275538 Pp3c25_8060 LOC112292399 LOC112280614 Pp3c8_7650 LOC112292919 LOC112282094 Pp3c25_8050 Pp3c8_5490

Multi-process regulation > phosphatidylinositol and inositol phosphate system > degradation > phosphatidylinositol phospholipase C (PI-PLC) (8):
- LOC112273218 (phosphoinositide phospholipase C 2)
- LOC112277045 (phosphoinositide phospholipase C 5)
- LOC112280448 (phosphoinositide phospholipase C 2)
- LOC112280880 (phosphoinositide phospholipase C 2)
- LOC112286150 (phosphoinositide phospholipase C 4)
- LOC112289850 (phosphoinositide phospholipase C 6)
- Pp3c7_11210
- Pp3c7_11220

Identifier: 27.5.2
Parent bin: Multi-process regulation > phosphatidylinositol and inositol phosphate system
Child terms with annotated genes: Multi-process regulation > phosphatidylinositol and inositol phosphate system > degradation > myo-inositol-1-phosphate phosphatase (3); Multi-process regulation > phosphatidylinositol and inositol phosphate system > degradation > inositol-phosphate monophosphatase (IMPL) (1); Multi-process regulation > phosphatidylinositol and inositol phosphate system > degradation > inositol-polyphosphate 1-phosphatase (SAL) (1); Multi-process regulation > phosphatidylinositol and inositol phosphate system > degradation > 5-phosphatase activities (10); Multi-process regulation > phosphatidylinositol and inositol phosphate system > degradation > phosphoinositide 3-phosphatase (PTEN) (4); Multi-process regulation > phosphatidylinositol and inositol phosphate system > degradation > phosphatidylinositol 3-phosphate phosphatase (MTM) (2); Multi-process regulation > phosphatidylinositol and inositol phosphate system > degradation > SAC phosphoinositide phosphatase activities (10); Multi-process regulation > phosphatidylinositol and inositol phosphate system > degradation > phosphatidylinositol phospholipase C (PI-PLC) (8)
